Hexose metabolism in Mobiluncus mulieris ATCC 35239

Class: Carbohydrate metabolism. Proteins placed by automatic annotation (unreviewed entries).

Member: aldose 1-epimerase (EC 5.1.3.3). Genes: HMPREF0580_0546 (E0QNT2)
  alpha-D-glucose = beta-D-glucose [RHEA:10264]
